Vitamin B6 metabolism - Sinocyclocheilus grahami (golden-line barbel)
KEGG pathway sgh00750
Organism: Sinocyclocheilus grahami (golden-line barbel) (Eukaryotes > Animals > Fishes > Cypriniformes)
Genes are placed on KEGG's reference pathway by orthology. The organism may not use every step.
Class: Metabolism > Metabolism of cofactors and vitamins

[Reactions]
- 2-Oxo-3-hydroxy-4-phosphobutanoate <=> O-Phospho-4-hydroxy-L-threonine. O-Phospho-4-hydroxy-L-threonine + 2-Oxoglutarate <=> 2-Oxo-3-hydroxy-4-phosphobutanoate + L-Glutamate (R05085, EC 2.6.1.52). Catalysed by phosphoserine aminotransferase: psat1 (107548526), 107556046.
- Pyridoxine phosphate => Pyridoxal phosphate. Pyridoxine phosphate + Oxygen <=> Hydrogen peroxide + Pyridoxal phosphate (R00278, EC 1.4.3.5). Catalysed by pyridoxamine 5'-phosphate oxidase: 107563779, 107565739.
- Pyridoxal => Pyridoxal phosphate. ATP + Pyridoxal <=> ADP + Pyridoxal phosphate (R00174, EC 2.7.1.35). Catalysed by pyridoxine kinase: pdxk (107560980), 107603004.
- Pyridoxal phosphate => Pyridoxal. Pyridoxal phosphate + H2O <=> Pyridoxal + Orthophosphate (R00173, EC 3.1.3.74). Catalysed by pyridoxal phosphatase: pdxp (107549004); pyridoxal phosphate phosphatase PHOSPHO2: phospho2 (107582364).
- Pyridoxal => 4-Pyridoxate. Pyridoxal + Oxygen + H2O <=> 4-Pyridoxate + Hydrogen peroxide (R01709, EC 1.2.3.1). Catalysed by aldehyde oxidase: aox6 (107600982), aox5 (107600984).
- Pyridoxine <=> Pyridoxal. Pyridoxine + Oxygen <=> Pyridoxal + Hydrogen peroxide (R01711, EC 1.4.3.5). Catalysed by pyridoxamine 5'-phosphate oxidase: 107563779, 107565739.
- Pyridoxine => Pyridoxine phosphate. ATP + Pyridoxine <=> ADP + Pyridoxine phosphate (R01909, EC 2.7.1.35). Catalysed by pyridoxine kinase: pdxk, 107603004.
- Pyridoxine phosphate => Pyridoxine. Pyridoxine + Orthophosphate <=> Pyridoxine phosphate + H2O (R01911, EC 3.1.3.74). Catalysed by pyridoxal phosphatase: pdxp; pyridoxal phosphate phosphatase PHOSPHO2: phospho2.
- Pyridoxamine phosphate => Pyridoxal phosphate. Pyridoxamine phosphate + H2O + Oxygen <=> Pyridoxal phosphate + Ammonia + Hydrogen peroxide (R00277, EC 1.4.3.5). Catalysed by pyridoxamine 5'-phosphate oxidase: 107563779, 107565739.
- Pyridoxamine <=> Pyridoxal. Pyridoxamine + H2O + Oxygen <=> Pyridoxal + Ammonia + Hydrogen peroxide (R01710, EC 1.4.3.5). Catalysed by pyridoxamine 5'-phosphate oxidase: 107563779, 107565739.
- Pyridoxamine => Pyridoxamine phosphate. ATP + Pyridoxamine <=> ADP + Pyridoxamine phosphate (R02493, EC 2.7.1.35). Catalysed by pyridoxine kinase: pdxk, 107603004.
- Pyridoxamine phosphate => Pyridoxamine. Pyridoxamine + Orthophosphate <=> Pyridoxamine phosphate + H2O (R02494, EC 3.1.3.74). Catalysed by pyridoxal phosphatase: pdxp; pyridoxal phosphate phosphatase PHOSPHO2: phospho2.

[Compounds on the reference map, across all species]
Pyridoxal phosphate; L-Glutamine; D-Ribose 5-phosphate; D-Glyceraldehyde 3-phosphate; Succinate semialdehyde; Pyridoxal; Glycolaldehyde; D-Erythrose 4-phosphate; Pyridoxine; Pyridoxamine; Pyridoxine phosphate; Pyridoxamine phosphate; 4-Pyridoxate; 4-Pyridoxolactone; 2-(Acetamidomethylene)succinate; 3-Hydroxy-2-methylpyridine-5-carboxylate; 4-Phospho-D-erythronate; 2-(Hydroxymethyl)-4-oxobutanoate; 3-Hydroxy-2-methylpyridine-4,5-dicarboxylate; 2-(Hydroxymethyl)-3-(acetamidomethylene)succinate; 3-Hydroxy-4-hydroxymethyl-2-methylpyridine-5-carboxylate; 2-Methyl-3-hydroxy-5-formylpyridine-4-carboxylate; Isopyridoxal; 5-Pyridoxolactone; 2-Oxo-3-hydroxy-4-phosphobutanoate; O-Phospho-4-hydroxy-L-threonine; 4-Hydroxy-L-threonine; 2-Amino-3-oxo-4-phosphonooxybutyrate; 3-Amino-2-oxopropyl phosphate

[Related pathways]
- Glycolysis / Gluconeogenesis; Pentose phosphate pathway; Glyoxylate and dicarboxylate metabolism; Butanoate metabolism; Thiamine metabolism
